# Vesicle trafficking > ER export trafficking > vesicle tethering > TRAPP-I tethering complex > component TRAPPC2/TRS20

Organism: Asparagus officinalis
Source: MapMan bin assignment (PLAZA 5.0)

Genes assigned to this bin (2):
- evm.TU.AsparagusV1_01.1217.V1.1
- evm.TU.AsparagusV1_08.1879.V1.1

Identifier: 22.1.3.1.2
Parent bin: Vesicle trafficking > ER export trafficking > vesicle tethering > TRAPP-I tethering complex
